Pathway: Fructose and mannose metabolism - Granulicatella elegans
KEGG pathway geg00051
Organism: Granulicatella elegans (Prokaryotes > Bacteria > Bacilli > Granulicatella)
The steps and any description are KEGG's general ones. This genome's genes are matched to them by orthology.
Class: Metabolism > Carbohydrate metabolism

Reactions:
D-Fructose 6-phosphate <=> D-Mannose 6-phosphate. D-Mannose 6-phosphate <=> D-Fructose 6-phosphate (R00772, EC 5.3.1.8). Catalysed by mannose-6-phosphate isomerase: manA (LK443_00885).
D-Fructose => D-Fructose 6-phosphate. ATP + D-Fructose <=> ADP + D-Fructose 6-phosphate (R00760, EC 2.7.1.4). Catalysed by fructokinase: LK443_00485.
D-Fructose 6-phosphate => D-Fructose 1,6-bisphosphate. ATP + D-Fructose 6-phosphate <=> ADP + D-Fructose 1,6-bisphosphate (R00756, EC 2.7.1.11). Catalysed by 6-phosphofructokinase 1: pfkA (LK443_08880).
D-Glyceraldehyde 3-phosphate <=> Glycerone phosphate (R01015, EC 5.3.1.1). Catalysed by triosephosphate isomerase (TIM): tpiA (LK443_01385).
D-Fructose 1-phosphate => D-Fructose 1,6-bisphosphate. ATP + D-Fructose 1-phosphate <=> ADP + D-Fructose 1,6-bisphosphate (R13203, EC 2.7.1.56). Catalysed by 1-phosphofructokinase: pfkB (LK443_01365).
D-Mannose => D-Mannose 6-phosphate. Protein N(pi)-phospho-L-histidine + D-Mannose <=> Protein histidine + D-Mannose 6-phosphate (R02630, EC 2.7.1.191). Catalysed by mannose PTS system EIIA component: LK443_02030; mannose PTS system EIIAB component: LK443_07465; mannose PTS system EIIC component: LK443_02050, LK443_07470; mannose PTS system EIID component: LK443_02045, LK443_07475.
L-Rhamnulose => L-Rhamnulose 1-phosphate. ATP + L-Rhamnulose <=> ADP + L-Rhamnulose 1-phosphate (R03014, EC 2.7.1.5). Catalysed by rhamnulokinase: LK443_04675.
L-Rhamnulose 1-phosphate => (S)-Lactaldehyde + Glycerone phosphate. L-Rhamnulose 1-phosphate <=> Glycerone phosphate + (S)-Lactaldehyde (R02263, EC 4.1.2.19). Catalysed by rhamnulose-1-phosphate aldolase: rhaD (LK443_02080).
L-Fucose <=> L-Fuculose (R03163, EC 5.3.1.25, 5.3.1.3). Catalysed by L-fucose/D-arabinose isomerase: LK443_04645.
